# Mismatch repair - Cellulosimicrobium protaetiae
KEGG pathway cprt03430
Organism: Cellulosimicrobium protaetiae (Prokaryotes > Bacteria > Actinomycetota > Cellulosimicrobium)
The steps and any description are KEGG's general ones. This genome's genes are matched to them by orthology.
Class: Genetic Information Processing > Replication and repair

DNA mismatch repair (MMR) is a highly conserved biological pathway that plays a key role in maintaining genomic stability. MMR corrects DNA mismatches generated during DNA replication, thereby preventing mutations from becoming permanent in dividing cells. MMR also suppresses homologous recombination and was recently shown to play a role in DNA damage signaling. Defects in MMR are associated with genome-wide instability, predisposition to certain types of cancer including HNPCC, resistance to certain chemotherapeutic agents, and abnormalities in meiosis and sterility in mammalian systems. The Escherichia coli MMR pathway has been extensively studied and is well characterized. In E. coli, the mismatch-activated MutS-MutL-ATP complex licenses MutH to incise the nearest unmethylated GATC sequence. UvrD and an exonuclease generate a gap. This gap is filled by pol III and DNA ligase. The GATC sites are then methylated by Dam. Several human MMR proteins have been identified based on their homology to E. coli MMR proteins. These include human homologs of MutS and MutL. Although E. coli MutS and MutL proteins are homodimers, human MutS and MutL homologs are heterodimers. The role of hemimethylated dGATC sites as a signal for strand discrimination is not conserved from E. coli to human. Human MMR is presumed to be nick-directed in vivo, and is thought to discriminate daughter and template strands using a strand-specific nick.

Genes:
* FIC82_015855: ATP-dependent DNA helicase UvrD2 [K03657; EC 5.6.2.4]
* FIC82_015875: ATP-dependent helicase [K03657; EC 5.6.2.4]
* FIC82_016200: UvrD-helicase domain-containing protein [K03657; EC 5.6.2.4]
* FIC82_015285: exodeoxyribonuclease VII large subunit [K03601; EC 3.1.11.6]
* FIC82_015290: exodeoxyribonuclease VII small subunit [K03602; EC 3.1.11.6]
* FIC82_002310: single-stranded DNA-binding protein [K03111]
* dnaE (FIC82_013295): DNA polymerase III subunit alpha [K02337; EC 2.7.7.7]
* dnaN (FIC82_002170): DNA polymerase III subunit beta [K02338; EC 2.7.7.7]
* FIC82_005220: DNA polymerase III subunit gamma and tau [K02343; EC 2.7.7.7]
* holA (FIC82_009660): DNA polymerase III subunit delta [K02340; EC 2.7.7.7]
* FIC82_018070: DNA polymerase III subunit delta' [K02341; EC 2.7.7.7]
* FIC82_016400: DNA polymerase III subunit epsilon [K02342; EC 2.7.7.7]
* FIC82_010480: DEDD exonuclease domain-containing protein [K02342; EC 2.7.7.7]
* FIC82_004195: DNA polymerase III subunit epsilon [K02342; EC 2.7.7.7]
* ligA (FIC82_008525): NAD-dependent DNA ligase LigA [K01972; EC 6.5.1.2]
